# Mismatch repair - Humibacter sp. BT305
KEGG pathway hum03430
Organism: Humibacter sp. BT305 (Prokaryotes > Bacteria > Actinomycetota > Humibacter)
Genes are placed on KEGG's reference pathway by orthology. The organism may not use every step.
Class: Genetic Information Processing > Replication and repair

Genes:
- DVJ78_09955: ATP-dependent helicase [K03657; EC 5.6.2.4]
- DVJ78_09970: ATP-dependent helicase [K03657; EC 5.6.2.4]
- DVJ78_15840: ATP-dependent DNA helicase PcrA [K03657; EC 5.6.2.4]
- DVJ78_09705: exodeoxyribonuclease VII large subunit [K03601; EC 3.1.11.6]
- DVJ78_09700: exodeoxyribonuclease VII small subunit [K03602; EC 3.1.11.6]
- DVJ78_14500: single-stranded DNA-binding protein [K03111]
- ssb (DVJ78_02615): single-stranded DNA-binding protein [K03111]
- DVJ78_12885: DNA polymerase III subunit alpha [K02337; EC 2.7.7.7]
- DVJ78_02505: DNA polymerase III subunit beta [K02338; EC 2.7.7.7]
- holA (DVJ78_14205): DNA polymerase III subunit delta [K02340; EC 2.7.7.7]
- DVJ78_07585: DNA polymerase III subunit delta' [K02341; EC 2.7.7.7]
- DVJ78_11930: 3'-5' exonuclease [K02342; EC 2.7.7.7]
- DVJ78_05480: 3'-5' exonuclease [K02342; EC 2.7.7.7]
- DVJ78_14625: NAD-dependent DNA ligase LigA [K01972; EC 6.5.1.2]
